Organism: Kalanchoe marnieriana
Source: PlantRegMap (part 2 of 3)
Method: promoter scan with the factor's binding motif, no further support

Genes with the motif in their promoter, continued:
Kalax.1368s0003, Kalax.0082s0100, Kalax.1612s0003, Kalax.0492s0044, Kalax.0998s0009, Kalax.0097s0035, Kalax.0092s0082, Kalax.0009s0149, Kalax.0279s0014, Kalax.0710s0008, Kalax.0004s0216, Kalax.0244s0049, Kalax.0072s0018, Kalax.0369s0020, Kalax.0095s0076, Kalax.0016s0091, Kalax.0084s0045, Kalax.1412s0004, Kalax.0058s0093, Kalax.0460s0021, Kalax.0226s0004, Kalax.0088s0053, Kalax.0117s0048, Kalax.0111s0083, Kalax.0150s0036,
Kalax.0034s0030, Kalax.0417s0018, Kalax.0024s0004, Kalax.0061s0011, Kalax.0776s0009, Kalax.1057s0009, Kalax.0038s0082, Kalax.0776s0013, Kalax.0043s0012, Kalax.0530s0019, Kalax.1110s0002, Kalax.0792s0009, Kalax.0685s0023, Kalax.1147s0006, Kalax.0088s0097, Kalax.0660s0016, Kalax.1303s0004, Kalax.0090s0056, Kalax.0189s0017, Kalax.0053s0097, Kalax.0811s0019, Kalax.1245s0006, Kalax.0004s0238, Kalax.0310s0016, Kalax.0036s0147,
Kalax.0001s0092, Kalax.0003s0164, Kalax.0010s0087, Kalax.0052s0023, Kalax.0646s0018, Kalax.0925s0012, Kalax.0029s0049, Kalax.0152s0019, Kalax.0065s0066, Kalax.0938s0012, Kalax.1162s0012, Kalax.0016s0121, Kalax.0555s0024, Kalax.0055s0064, Kalax.0189s0021, Kalax.0109s0099, Kalax.0682s0017, Kalax.0324s0020, Kalax.0300s0034, Kalax.0049s0085, Kalax.0211s0001, Kalax.0660s0006, Kalax.0622s0032, Kalax.0030s0138, Kalax.0004s0040,
Kalax.0364s0038, Kalax.0900s0008, Kalax.0182s0010, Kalax.0025s0104, Kalax.0518s0005, Kalax.0632s0020, Kalax.0047s0092, Kalax.0177s0048, Kalax.0263s0058, Kalax.0066s0061, Kalax.0130s0028, Kalax.0241s0070, Kalax.0201s0043, Kalax.0874s0010, Kalax.1414s0003, Kalax.0529s0017, Kalax.0028s0051, Kalax.0032s0075, Kalax.0957s0009, Kalax.0437s0041, Kalax.0481s0030, Kalax.0010s0218, Kalax.0458s0026, Kalax.0818s0012, Kalax.0603s0015,
Kalax.0238s0071, Kalax.0210s0059, Kalax.0086s0091, Kalax.0053s0093, Kalax.0042s0077, Kalax.0057s0074, Kalax.0516s0026, Kalax.0099s0056, Kalax.0034s0034, Kalax.0134s0029, Kalax.0036s0140, Kalax.0711s0022, Kalax.0064s0012, Kalax.0016s0201, Kalax.0010s0093, Kalax.0712s0012, Kalax.0035s0091, Kalax.0758s0002, Kalax.0016s0082, Kalax.0421s0052, Kalax.0364s0004, Kalax.0006s0170, Kalax.0803s0020, Kalax.0085s0045, Kalax.0104s0030,
Kalax.0092s0031, Kalax.0033s0055, Kalax.0428s0004, Kalax.1319s0008, Kalax.0045s0063, Kalax.0553s0005, Kalax.0065s0077, Kalax.0014s0191, Kalax.0237s0015, Kalax.0011s0082, Kalax.2529s0001, Kalax.0448s0006, Kalax.0051s0051, Kalax.0473s0009, Kalax.0017s0114, Kalax.0164s0055, Kalax.0125s0060, Kalax.0211s0017, Kalax.1496s0003, Kalax.0918s0001, Kalax.0016s0084, Kalax.0068s0026, Kalax.0073s0024, Kalax.0162s0006, Kalax.0083s0056,
Kalax.0341s0046, Kalax.0057s0107, Kalax.0973s0005, Kalax.0493s0058, Kalax.1162s0001, Kalax.1301s0002, Kalax.0437s0001, Kalax.0025s0131, Kalax.0107s0088, Kalax.0300s0009, Kalax.1302s0001, Kalax.0091s0057, Kalax.0042s0007, Kalax.1191s0005, Kalax.1067s0010, Kalax.1742s0002, Kalax.0854s0015, Kalax.0026s0193, Kalax.0850s0013, Kalax.0444s0014, Kalax.0186s0015, Kalax.0414s0038, Kalax.0085s0075, Kalax.0430s0012, Kalax.0494s0009,
Kalax.0057s0138, Kalax.0375s0034, Kalax.0039s0096, Kalax.0750s0006, Kalax.0946s0002, Kalax.0589s0001, Kalax.0032s0013, Kalax.0031s0047, Kalax.0115s0015, Kalax.0015s0003, Kalax.0180s0009, Kalax.0066s0083, Kalax.0581s0005, Kalax.0485s0016, Kalax.0011s0117, Kalax.0457s0010, Kalax.0233s0043, Kalax.0049s0095, Kalax.0236s0061, Kalax.0273s0012, Kalax.0385s0024, Kalax.0204s0056, Kalax.0061s0129, Kalax.0138s0028, Kalax.0390s0003,
Kalax.1198s0003, Kalax.0118s0062, Kalax.0177s0088, Kalax.0156s0044, Kalax.1464s0002, Kalax.0279s0058, Kalax.0021s0085, Kalax.0135s0020, Kalax.1296s0001, Kalax.0727s0020, Kalax.1670s0003, Kalax.0060s0072, Kalax.0069s0033, Kalax.0099s0051, Kalax.0181s0071, Kalax.0001s0045, Kalax.0449s0007, Kalax.0461s0008, Kalax.1832s0002, Kalax.0258s0073, Kalax.0725s0008, Kalax.0660s0003, Kalax.0812s0005, Kalax.0053s0008, Kalax.1180s0004,
Kalax.0009s0091, Kalax.0219s0042, Kalax.0398s0031, Kalax.0282s0023, Kalax.0012s0044, Kalax.0418s0038, Kalax.1088s0003, Kalax.0043s0081, Kalax.0156s0049, Kalax.0248s0001, Kalax.0982s0005, Kalax.0107s0016, Kalax.0232s0037, Kalax.0670s0022, Kalax.0440s0021, Kalax.0114s0092, Kalax.0249s0009, Kalax.0015s0110, Kalax.0434s0026, Kalax.0118s0034, Kalax.0330s0009, Kalax.0708s0011, Kalax.1425s0003, Kalax.0028s0189, Kalax.0273s0024,
Kalax.0010s0035, Kalax.0199s0066, Kalax.0003s0195, Kalax.0310s0014, Kalax.0168s0070, Kalax.0267s0006, Kalax.0096s0036, Kalax.0396s0007, Kalax.1363s0002, Kalax.0180s0046, Kalax.1688s0002, Kalax.0175s0041, Kalax.0002s0133, Kalax.0132s0015, Kalax.0616s0002, Kalax.0328s0048, Kalax.0208s0018, Kalax.0204s0008, Kalax.0516s0030, Kalax.1772s0001, Kalax.0052s0009, Kalax.0046s0010, Kalax.0073s0095, Kalax.0255s0030, Kalax.0745s0012,
Kalax.0856s0016, Kalax.0126s0034, Kalax.0564s0007, Kalax.0265s0010, Kalax.0524s0021, Kalax.0606s0013, Kalax.0010s0190, Kalax.0948s0006, Kalax.0382s0015, Kalax.0576s0014, Kalax.0130s0078, Kalax.0209s0032, Kalax.0002s0161, Kalax.0526s0012, Kalax.0247s0053, Kalax.0168s0078, Kalax.0592s0005, Kalax.0083s0014, Kalax.0077s0017, Kalax.0470s0011, Kalax.0114s0104, Kalax.0006s0155, Kalax.0161s0046, Kalax.0001s0053, Kalax.0067s0032,
Kalax.0140s0046, Kalax.0010s0154, Kalax.0442s0025, Kalax.0054s0030, Kalax.0008s0203, Kalax.0661s0011, Kalax.0152s0095, Kalax.0056s0112, Kalax.0018s0019, Kalax.0121s0015, Kalax.0201s0058, Kalax.1278s0002, Kalax.0066s0087, Kalax.0112s0013, Kalax.0437s0006, Kalax.0901s0008, Kalax.0057s0087, Kalax.0047s0056, Kalax.0076s0041, Kalax.0277s0028, Kalax.0141s0011, Kalax.0705s0011, Kalax.0296s0012, Kalax.0381s0013, Kalax.0706s0011,
Kalax.1275s0007, Kalax.0017s0130, Kalax.0059s0056, Kalax.0063s0144, Kalax.0056s0109, Kalax.0230s0047, Kalax.0201s0052, Kalax.0190s0061, Kalax.0086s0047, Kalax.0466s0019, Kalax.0133s0014, Kalax.0302s0041, Kalax.0136s0078, Kalax.0013s0140, Kalax.0224s0008, Kalax.0793s0014, Kalax.0311s0048, Kalax.0150s0063, Kalax.0004s0029, Kalax.0232s0020, Kalax.0516s0006, Kalax.0142s0048, Kalax.0003s0006, Kalax.0073s0001, Kalax.0699s0008,
Kalax.0133s0045, Kalax.0117s0031, Kalax.0746s0017, Kalax.0834s0007, Kalax.0146s0003, Kalax.0379s0033, Kalax.0934s0008, Kalax.0010s0233, Kalax.0002s0052, Kalax.0025s0137, Kalax.0008s0190, Kalax.0026s0020, Kalax.0329s0027, Kalax.0041s0030, Kalax.0465s0019, Kalax.0099s0082, Kalax.0669s0016, Kalax.0065s0093, Kalax.0037s0072, Kalax.0036s0047, Kalax.0119s0008, Kalax.0023s0120, Kalax.0439s0042, Kalax.0437s0046, Kalax.0713s0012,
Kalax.0887s0006, Kalax.0054s0012, Kalax.0393s0014, Kalax.1499s0001, Kalax.2070s0001, Kalax.0096s0053, Kalax.0058s0004, Kalax.0395s0037, Kalax.0637s0018, Kalax.0055s0018, Kalax.0574s0017, Kalax.0362s0040, Kalax.0256s0052, Kalax.0048s0079, Kalax.0103s0006, Kalax.0401s0010, Kalax.0183s0012, Kalax.0009s0076, Kalax.0024s0069, Kalax.1026s0004, Kalax.0026s0177, Kalax.0246s0008, Kalax.0220s0002, Kalax.0810s0020, Kalax.0080s0032,
Kalax.0005s0231, Kalax.0013s0152, Kalax.0230s0014, Kalax.0010s0176, Kalax.0542s0011, Kalax.0034s0158, Kalax.0123s0049, Kalax.0065s0053, Kalax.0610s0014, Kalax.0014s0129, Kalax.0206s0047, Kalax.0516s0022, Kalax.0058s0023, Kalax.0443s0004, Kalax.0002s0155, Kalax.0262s0055, Kalax.0027s0055, Kalax.0670s0035, Kalax.0084s0093, Kalax.0239s0008, Kalax.0021s0058, Kalax.0340s0023, Kalax.0242s0032, Kalax.0804s0014, Kalax.1139s0006,
Kalax.1181s0004, Kalax.0162s0011, Kalax.0437s0043, Kalax.1180s0007, Kalax.0602s0023, Kalax.0661s0018, Kalax.1211s0012, Kalax.0210s0025, Kalax.0294s0012, Kalax.0499s0013, Kalax.0016s0034, Kalax.0417s0037, Kalax.0239s0004, Kalax.0091s0047, Kalax.0905s0018, Kalax.0002s0123, Kalax.0057s0044, Kalax.0960s0007, Kalax.0375s0021, Kalax.0030s0064, Kalax.1005s0009, Kalax.0039s0143, Kalax.0407s0036, Kalax.0322s0046, Kalax.0858s0012,
Kalax.0239s0038, Kalax.1075s0007, Kalax.0232s0052, Kalax.0476s0034, Kalax.0417s0013, Kalax.0136s0125, Kalax.0402s0016, Kalax.0050s0106, Kalax.0228s0027, Kalax.1258s0008, Kalax.0785s0011, Kalax.0072s0083, Kalax.0602s0013, Kalax.0901s0001, Kalax.0098s0064, Kalax.0826s0009, Kalax.0492s0006, Kalax.0056s0038, Kalax.0033s0109, Kalax.0091s0079, Kalax.0172s0067, Kalax.0147s0006, Kalax.0202s0030, Kalax.0900s0009, Kalax.0579s0025,
Kalax.0445s0015, Kalax.0017s0043, Kalax.1324s0007, Kalax.0160s0027, Kalax.0618s0010, Kalax.0044s0101, Kalax.0064s0002, Kalax.0758s0006, Kalax.0082s0040, Kalax.0008s0048, Kalax.0006s0278, Kalax.0528s0019, Kalax.0233s0029, Kalax.0116s0067, Kalax.0024s0094, Kalax.1454s0001, Kalax.0406s0011, Kalax.0543s0038, Kalax.0644s0013, Kalax.0620s0006, Kalax.0039s0169, Kalax.1246s0006, Kalax.0059s0036, Kalax.0757s0008, Kalax.0183s0057,
Kalax.0018s0065, Kalax.0345s0054, Kalax.0187s0036, Kalax.0560s0016, Kalax.0947s0005, Kalax.0778s0006, Kalax.0135s0054, Kalax.0045s0065, Kalax.0258s0035, Kalax.0004s0312, Kalax.0004s0332, Kalax.0327s0041, Kalax.0031s0117, Kalax.0057s0017, Kalax.0140s0099, Kalax.0213s0053, Kalax.0105s0074, Kalax.0317s0030, Kalax.0172s0029, Kalax.0016s0158, Kalax.0923s0001, Kalax.0373s0036, Kalax.0832s0007, Kalax.0537s0022, Kalax.0012s0243,
Kalax.0847s0003, Kalax.0005s0297, Kalax.0582s0004, Kalax.0031s0009, Kalax.0003s0158, Kalax.0621s0026, Kalax.0822s0012, Kalax.0027s0076, Kalax.1209s0009, Kalax.0282s0024, Kalax.1176s0014, Kalax.0030s0023, Kalax.0109s0067, Kalax.1727s0003, Kalax.0010s0264, Kalax.0071s0061, Kalax.1133s0001, Kalax.1920s0001, Kalax.0224s0004, Kalax.0232s0036, Kalax.0028s0105, Kalax.0178s0046, Kalax.0009s0081, Kalax.0159s0040, Kalax.0325s0026,
Kalax.0660s0009, Kalax.0074s0003, Kalax.0952s0004, Kalax.0040s0099, Kalax.0407s0025, Kalax.0389s0017, Kalax.0012s0010, Kalax.0682s0003, Kalax.0110s0023, Kalax.0156s0063, Kalax.1282s0004, Kalax.0395s0013, Kalax.1120s0004, Kalax.0037s0060, Kalax.0935s0011, Kalax.0387s0004, Kalax.0057s0068, Kalax.0034s0114, Kalax.0124s0064, Kalax.0527s0031, Kalax.0122s0071, Kalax.0084s0099, Kalax.0338s0015, Kalax.0003s0220, Kalax.0019s0141,
Kalax.0003s0007, Kalax.0731s0024, Kalax.0051s0011, Kalax.0669s0026, Kalax.0153s0021, Kalax.0060s0086, Kalax.0136s0057, Kalax.0004s0075, Kalax.0205s0020, Kalax.0008s0078, Kalax.0487s0031, Kalax.0016s0156, Kalax.0349s0010, Kalax.0109s0058, Kalax.1019s0010, Kalax.0076s0056, Kalax.0109s0054, Kalax.0740s0008, Kalax.0677s0020, Kalax.1006s0001, Kalax.0111s0022, Kalax.0191s0034, Kalax.0002s0103, Kalax.0647s0022, Kalax.0346s0009,
Kalax.0518s0001, Kalax.0864s0007, Kalax.0051s0093, Kalax.0129s0051, Kalax.0467s0013, Kalax.1098s0001, Kalax.0185s0030, Kalax.0334s0014, Kalax.0079s0017, Kalax.0002s0268, Kalax.0481s0022, Kalax.0146s0010, Kalax.0186s0022, Kalax.0592s0020, Kalax.1083s0004, Kalax.0015s0139, Kalax.0110s0048, Kalax.0234s0071, Kalax.0133s0022, Kalax.1531s0003, Kalax.0528s0013, Kalax.1043s0007, Kalax.0723s0008, Kalax.1041s0015, Kalax.0131s0022,
Kalax.0028s0141, Kalax.0058s0106, Kalax.0262s0007, Kalax.0034s0193, Kalax.0262s0058, Kalax.0362s0025, Kalax.0287s0013, Kalax.0040s0054, Kalax.0407s0042, Kalax.0059s0033, Kalax.0297s0030, Kalax.0714s0006, Kalax.0572s0023, Kalax.0610s0008, Kalax.0112s0036, Kalax.0196s0074, Kalax.0605s0003, Kalax.0256s0050, Kalax.0670s0018, Kalax.0120s0021, Kalax.0006s0269, Kalax.0375s0032, Kalax.1296s0002, Kalax.0217s0079, Kalax.0030s0148,
Kalax.0868s0021, Kalax.0203s0034, Kalax.0192s0003, Kalax.0270s0045, Kalax.0043s0029, Kalax.0639s0003, Kalax.0047s0097, Kalax.0011s0102, Kalax.0358s0029, Kalax.0029s0055, Kalax.0034s0174, Kalax.0010s0039, Kalax.0093s0029, Kalax.0146s0061, Kalax.0219s0032, Kalax.0348s0035, Kalax.0013s0127, Kalax.0123s0001, Kalax.0241s0035, Kalax.0082s0055, Kalax.0616s0025, Kalax.0667s0001, Kalax.0785s0030, Kalax.0035s0125, Kalax.0216s0034,
Kalax.0032s0143, Kalax.0114s0110, Kalax.0003s0132, Kalax.0041s0139, Kalax.2359s0001, Kalax.0103s0014, Kalax.0216s0050, Kalax.0038s0151, Kalax.0544s0034, Kalax.0259s0036, Kalax.0032s0095, Kalax.0060s0037, Kalax.0009s0031, Kalax.0002s0034, Kalax.0641s0010, Kalax.0776s0024, Kalax.0045s0112, Kalax.1215s0003, Kalax.0785s0023, Kalax.0120s0001, Kalax.0115s0087, Kalax.0998s0004, Kalax.0011s0111, Kalax.0973s0011, Kalax.0018s0147,
Kalax.0552s0018, Kalax.0451s0062, Kalax.0575s0005, Kalax.0111s0044, Kalax.0016s0123, Kalax.0115s0095, Kalax.0375s0016, Kalax.0329s0022, Kalax.0668s0005, Kalax.0275s0041, Kalax.0164s0034, Kalax.0091s0090, Kalax.0103s0078, Kalax.0324s0021, Kalax.0039s0111, Kalax.0184s0014, Kalax.0606s0011, Kalax.0016s0237, Kalax.1076s0001, Kalax.0805s0014, Kalax.0355s0015, Kalax.0587s0002, Kalax.1171s0002, Kalax.0005s0097, Kalax.0810s0008,
Kalax.1926s0001, Kalax.0011s0015, Kalax.0051s0047, Kalax.0566s0029, Kalax.0882s0016, Kalax.0001s0149, Kalax.0296s0046, Kalax.0833s0006, Kalax.0258s0033, Kalax.0626s0010, Kalax.1265s0002, Kalax.0094s0030, Kalax.0087s0023, Kalax.0549s0032, Kalax.1309s0007, Kalax.0148s0036, Kalax.0176s0062, Kalax.0740s0014, Kalax.0261s0028, Kalax.0108s0015, Kalax.0761s0008, Kalax.0134s0013, Kalax.0034s0110, Kalax.0411s0004, Kalax.2299s0001,
Kalax.0063s0141, Kalax.0038s0145, Kalax.0065s0116, Kalax.0181s0010, Kalax.0131s0025, Kalax.0258s0062, Kalax.0135s0063, Kalax.1528s0005, Kalax.0729s0008, Kalax.0206s0028, Kalax.0010s0220, Kalax.0164s0065, Kalax.0002s0203, Kalax.0054s0046, Kalax.0248s0035, Kalax.0155s0058, Kalax.0037s0026, Kalax.0699s0012, Kalax.0552s0019, Kalax.0253s0003, Kalax.0147s0023, Kalax.1118s0015, Kalax.0002s0282, Kalax.0238s0058, Kalax.0297s0005,
Kalax.0015s0122, Kalax.0155s0023, Kalax.0072s0062, Kalax.0057s0022, Kalax.0011s0069, Kalax.0216s0033, Kalax.0133s0052, Kalax.0005s0005, Kalax.0102s0048, Kalax.0316s0018, Kalax.0738s0012, Kalax.0174s0017, Kalax.0782s0009, Kalax.0195s0036, Kalax.0490s0016, Kalax.0910s0009, Kalax.0614s0009, Kalax.0500s0006, Kalax.1048s0006, Kalax.0001s0082, Kalax.0142s0050, Kalax.0099s0070, Kalax.0101s0034, Kalax.0375s0055, Kalax.0651s0009,
Kalax.0132s0080, Kalax.0246s0020, Kalax.0077s0078, Kalax.0036s0062, Kalax.1092s0006, Kalax.0877s0008, Kalax.0106s0047, Kalax.0576s0005, Kalax.0262s0051, Kalax.0273s0046, Kalax.0283s0054, Kalax.0116s0068, Kalax.0565s0012, Kalax.0983s0004, Kalax.0505s0014, Kalax.0708s0018, Kalax.0201s0064, Kalax.0515s0022, Kalax.0308s0028, Kalax.0092s0033, Kalax.0100s0087, Kalax.0184s0024, Kalax.0821s0021, Kalax.0351s0018, Kalax.0002s0246,
Kalax.0001s0186, Kalax.0070s0074, Kalax.0205s0080, Kalax.0195s0010, Kalax.0195s0035, Kalax.0139s0041, Kalax.0017s0192, Kalax.0168s0059, Kalax.0773s0032, Kalax.0149s0066, Kalax.0031s0063, Kalax.0456s0024, Kalax.0343s0011, Kalax.0555s0029, Kalax.0366s0032, Kalax.1137s0001, Kalax.0221s0016, Kalax.0028s0162, Kalax.0362s0018, Kalax.0091s0037, Kalax.0087s0016, Kalax.1433s0007, Kalax.0745s0017, Kalax.0190s0037, Kalax.0005s0213,
Kalax.0445s0011, Kalax.0888s0006, Kalax.0605s0012, Kalax.1399s0002, Kalax.0017s0204, Kalax.0703s0008, Kalax.0698s0010, Kalax.0141s0071, Kalax.0999s0006, Kalax.0034s0179, Kalax.0647s0006, Kalax.1167s0007, Kalax.0106s0042, Kalax.0601s0015, Kalax.0147s0052, Kalax.0100s0072, Kalax.0064s0088, Kalax.0068s0008, Kalax.0388s0027, Kalax.0016s0009, Kalax.0338s0025, Kalax.0067s0112, Kalax.1130s0008, Kalax.0526s0021, Kalax.0670s0020,
Kalax.0309s0021, Kalax.0552s0013, Kalax.0218s0040, Kalax.0179s0075, Kalax.0598s0011, Kalax.0045s0066, Kalax.0556s0004, Kalax.0226s0047, Kalax.0009s0145, Kalax.0064s0079, Kalax.0022s0150, Kalax.0640s0005, Kalax.0233s0002, Kalax.0011s0076, Kalax.0016s0225, Kalax.0059s0065, Kalax.0541s0023, Kalax.0020s0093, Kalax.0598s0013, Kalax.0329s0034, Kalax.0989s0004, Kalax.0586s0012, Kalax.0022s0051, Kalax.0441s0031, Kalax.0108s0011,
Kalax.0178s0026, Kalax.1256s0004, Kalax.0206s0068, Kalax.0015s0204, Kalax.0693s0004, Kalax.0066s0034, Kalax.0442s0048, Kalax.0099s0075, Kalax.0545s0016, Kalax.0039s0042, Kalax.0388s0032, Kalax.0030s0144, Kalax.0183s0063, Kalax.0229s0011, Kalax.0036s0067, Kalax.0479s0003, Kalax.1021s0010, Kalax.0586s0002, Kalax.0579s0018, Kalax.0021s0111, Kalax.0504s0011, Kalax.0129s0020, Kalax.0396s0025, Kalax.0030s0044, Kalax.0173s0011,
Kalax.0146s0058, Kalax.0164s0049, Kalax.0621s0009, Kalax.0014s0175, Kalax.0030s0126, Kalax.0177s0047, Kalax.0068s0106, Kalax.0248s0023, Kalax.0007s0013, Kalax.0414s0010, Kalax.0054s0045, Kalax.0233s0034, Kalax.0196s0087, Kalax.0013s0045, Kalax.0110s0017, Kalax.1261s0010, Kalax.0004s0243, Kalax.0787s0011, Kalax.0501s0013, Kalax.0028s0184, Kalax.0048s0083, Kalax.0013s0230, Kalax.0440s0006, Kalax.0781s0006, Kalax.0076s0006,
Kalax.0013s0233, Kalax.0060s0025, Kalax.0756s0004, Kalax.0437s0027, Kalax.0409s0037, Kalax.0846s0008, Kalax.0053s0031, Kalax.0036s0109, Kalax.0195s0032, Kalax.0687s0002, Kalax.0758s0014, Kalax.0001s0220, Kalax.1063s0011, Kalax.0596s0033, Kalax.0013s0196, Kalax.0214s0032, Kalax.0461s0031, Kalax.2105s0001, Kalax.0051s0046, Kalax.0033s0085, Kalax.1083s0001, Kalax.1191s0003, Kalax.0573s0019, Kalax.0073s0016, Kalax.0162s0090,
Kalax.0206s0064, Kalax.0324s0005, Kalax.0047s0110, Kalax.0003s0166, Kalax.0057s0154, Kalax.0115s0034, Kalax.0014s0139, Kalax.0889s0001, Kalax.0463s0011, Kalax.0140s0025, Kalax.0391s0017, Kalax.1296s0006, Kalax.0544s0002, Kalax.0826s0010, Kalax.0373s0033, Kalax.0241s0045, Kalax.0006s0091, Kalax.0296s0021, Kalax.0047s0093, Kalax.0127s0053, Kalax.0037s0148, Kalax.0133s0044, Kalax.0458s0016, Kalax.0158s0038, Kalax.0066s0052,
Kalax.0044s0057, Kalax.0010s0034, Kalax.0152s0070, Kalax.0145s0016, Kalax.0682s0016, Kalax.0375s0028, Kalax.0834s0008, Kalax.0125s0043, Kalax.0693s0005, Kalax.0180s0005, Kalax.1594s0001, Kalax.0658s0020, Kalax.0044s0134, Kalax.0114s0072, Kalax.0063s0023, Kalax.0419s0011, Kalax.0682s0002, Kalax.0033s0023, Kalax.0052s0017, Kalax.0444s0029, Kalax.0009s0001, Kalax.0042s0100, Kalax.0130s0057, Kalax.0189s0062, Kalax.0007s0014,
Kalax.1208s0002, Kalax.0623s0011, Kalax.0119s0011, Kalax.0169s0017, Kalax.0103s0022, Kalax.0642s0010, Kalax.0423s0033, Kalax.0593s0019, Kalax.0001s0240, Kalax.0043s0092, Kalax.0246s0028, Kalax.0014s0149, Kalax.0009s0127, Kalax.0377s0039, Kalax.0361s0038, Kalax.0311s0024, Kalax.0850s0003, Kalax.1271s0003, Kalax.0276s0016, Kalax.0001s0244, Kalax.0091s0061, Kalax.0372s0005, Kalax.0266s0045, Kalax.0006s0223, Kalax.0414s0032,
Kalax.0004s0024, Kalax.0548s0011, Kalax.0033s0067, Kalax.0603s0006, Kalax.0351s0022, Kalax.0018s0136, Kalax.0173s0034, Kalax.0169s0060, Kalax.0088s0079, Kalax.0275s0019, Kalax.0421s0024, Kalax.0053s0069, Kalax.0051s0032, Kalax.0409s0017, Kalax.0217s0002, Kalax.0120s0068, Kalax.0314s0034, Kalax.0009s0063, Kalax.0004s0048, Kalax.0139s0030, Kalax.0232s0010, Kalax.0749s0017, Kalax.0384s0032, Kalax.0464s0004, Kalax.0267s0059,
Kalax.0457s0034, Kalax.0159s0021, Kalax.0253s0051, Kalax.0253s0061, Kalax.0203s0036, Kalax.0496s0037, Kalax.0038s0015, Kalax.0177s0018, Kalax.0205s0024, Kalax.0220s0053, Kalax.0206s0061, Kalax.0439s0009, Kalax.0152s0024, Kalax.0232s0024, Kalax.0034s0145, Kalax.0312s0010, Kalax.0245s0005, Kalax.0653s0026, Kalax.1057s0008, Kalax.1068s0008, Kalax.0497s0019, Kalax.0216s0064, Kalax.0494s0003, Kalax.0315s0031, Kalax.0356s0006,
Kalax.0445s0002, Kalax.0568s0015, Kalax.1427s0001, Kalax.0752s0007, Kalax.0060s0147, Kalax.0099s0080, Kalax.0339s0029, Kalax.0327s0040, Kalax.0191s0025, Kalax.0117s0091, Kalax.0154s0018, Kalax.0460s0015, Kalax.0362s0015, Kalax.0435s0004, Kalax.0031s0074, Kalax.0560s0009, Kalax.0062s0103, Kalax.0054s0029, Kalax.0221s0021, Kalax.0003s0288, Kalax.0011s0159, Kalax.0280s0042, Kalax.0905s0007, Kalax.0004s0172, Kalax.0091s0059,
Kalax.0082s0075, Kalax.0198s0034, Kalax.1584s0001, Kalax.0862s0018, Kalax.0394s0040, Kalax.0020s0113, Kalax.0091s0015, Kalax.0010s0075, Kalax.2342s0001, Kalax.0201s0002, Kalax.0036s0133, Kalax.0316s0046, Kalax.0323s0015, Kalax.0063s0139, Kalax.0344s0008, Kalax.0239s0039, Kalax.0230s0001, Kalax.0004s0061, Kalax.0130s0075, Kalax.0511s0018, Kalax.0091s0004, Kalax.0055s0022, Kalax.0003s0059, Kalax.0052s0051, Kalax.0021s0115,
Kalax.1029s0003, Kalax.0082s0082, Kalax.0052s0015, Kalax.0407s0002, Kalax.0305s0036, Kalax.0247s0049, Kalax.0208s0011, Kalax.0305s0034, Kalax.1043s0014, Kalax.0049s0101, Kalax.0027s0011, Kalax.1001s0008, Kalax.0056s0059, Kalax.0205s0060, Kalax.0821s0017, Kalax.0541s0039, Kalax.0926s0002, Kalax.0030s0019, Kalax.0052s0001, Kalax.0858s0013, Kalax.0020s0069, Kalax.0340s0009, Kalax.0078s0086, Kalax.0015s0197, Kalax.0056s0039,
Kalax.0018s0106, Kalax.0261s0006, Kalax.0160s0039, Kalax.0375s0026, Kalax.0763s0003, Kalax.0481s0017, Kalax.0703s0016, Kalax.0860s0004, Kalax.0010s0237, Kalax.0513s0022, Kalax.0111s0045, Kalax.0063s0052, Kalax.0031s0071, Kalax.0129s0033, Kalax.0389s0030, Kalax.0008s0046, Kalax.0058s0031, Kalax.0955s0018, Kalax.0501s0009, Kalax.0078s0013, Kalax.0349s0005, Kalax.0331s0029, Kalax.2221s0001, Kalax.0084s0007, Kalax.0807s0008,
Kalax.0082s0096, Kalax.0052s0028, Kalax.0272s0003, Kalax.0142s0068, Kalax.0297s0040, Kalax.0103s0033, Kalax.0176s0012, Kalax.0068s0071, Kalax.0304s0014, Kalax.0337s0015, Kalax.0041s0088, Kalax.0040s0081, Kalax.0710s0024, Kalax.0042s0052, Kalax.0333s0007, Kalax.0152s0069, Kalax.0276s0018, Kalax.0091s0022, Kalax.0644s0017, Kalax.0025s0052, Kalax.1375s0001, Kalax.0186s0060, Kalax.0399s0032, Kalax.1524s0001, Kalax.1168s0007,
Kalax.0071s0077, Kalax.0109s0045, Kalax.0371s0008, Kalax.0104s0090, Kalax.0007s0092, Kalax.0428s0007, Kalax.0206s0018, Kalax.0043s0003, Kalax.0026s0022, Kalax.0870s0011, Kalax.0002s0065, Kalax.0478s0004, Kalax.0557s0014, Kalax.0135s0083, Kalax.0168s0071, Kalax.0556s0014, Kalax.0286s0025, Kalax.1306s0004, Kalax.0481s0018, Kalax.0283s0018, Kalax.1203s0007, Kalax.0186s0025, Kalax.0559s0013, Kalax.0049s0086, Kalax.0103s0042,
Kalax.0037s0011, Kalax.0177s0049, Kalax.0053s0009, Kalax.0434s0037, Kalax.0373s0032, Kalax.1391s0002, Kalax.0482s0020, Kalax.0864s0002, Kalax.1404s0007, Kalax.0502s0030, Kalax.0902s0010, Kalax.0241s0044, Kalax.0336s0022, Kalax.0099s0065, Kalax.0054s0126, Kalax.0210s0058, Kalax.0085s0026, Kalax.0254s0009, Kalax.1587s0002, Kalax.0119s0062, Kalax.0982s0006, Kalax.1211s0004, Kalax.0136s0092, Kalax.0117s0030, Kalax.0093s0077,
Kalax.0479s0028, Kalax.0441s0037, Kalax.1067s0006, Kalax.0034s0063, Kalax.0267s0063, Kalax.0005s0291, Kalax.1011s0009, Kalax.0135s0004, Kalax.0445s0041, Kalax.0024s0129, Kalax.0217s0032, Kalax.0186s0024, Kalax.1339s0003, Kalax.1201s0004, Kalax.0122s0063, Kalax.1363s0003, Kalax.0401s0009, Kalax.0016s0224, Kalax.0182s0007, Kalax.0038s0104, Kalax.0485s0023, Kalax.0782s0013, Kalax.0010s0091, Kalax.1656s0003, Kalax.0493s0041,
Kalax.0017s0151, Kalax.0141s0049, Kalax.0377s0031, Kalax.0053s0100, Kalax.0551s0007, Kalax.0572s0002, Kalax.0011s0042, Kalax.0136s0096, Kalax.0542s0008, Kalax.0091s0089, Kalax.0148s0049, Kalax.0767s0016, Kalax.0306s0012, Kalax.0126s0032, Kalax.0158s0052, Kalax.0049s0140, Kalax.0053s0133, Kalax.0557s0013, Kalax.0625s0019, Kalax.0467s0021, Kalax.0654s0009, Kalax.0661s0015, Kalax.0108s0048, Kalax.0959s0012, Kalax.1015s0004,
Kalax.0678s0005, Kalax.0119s0023, Kalax.0785s0007, Kalax.0114s0039, Kalax.0442s0016, Kalax.0114s0098, Kalax.0258s0065, Kalax.0289s0045, Kalax.0135s0052, Kalax.0302s0051, Kalax.0745s0006, Kalax.0420s0033, Kalax.0074s0047, Kalax.0700s0005, Kalax.0114s0100, Kalax.0370s0024, Kalax.0210s0069, Kalax.0267s0023, Kalax.0496s0029, Kalax.0022s0193, Kalax.0067s0109, Kalax.0192s0006, Kalax.0322s0042, Kalax.0163s0030, Kalax.0015s0009,
Kalax.0432s0026, Kalax.0045s0099, Kalax.0926s0007, Kalax.0831s0017, Kalax.0003s0067, Kalax.0802s0004, Kalax.0060s0148, Kalax.0153s0032, Kalax.0335s0019, Kalax.0373s0039, Kalax.1579s0002, Kalax.0781s0001, Kalax.0445s0039, Kalax.0036s0029, Kalax.0565s0022, Kalax.1074s0003, Kalax.0731s0018, Kalax.0041s0039, Kalax.0704s0019, Kalax.0393s0027, Kalax.0002s0183, Kalax.0983s0009, Kalax.1019s0005, Kalax.0402s0027, Kalax.0222s0037,
Kalax.0352s0046, Kalax.0015s0156, Kalax.0093s0071, Kalax.0061s0063, Kalax.0281s0034, Kalax.0022s0157, Kalax.0283s0042, Kalax.0053s0024, Kalax.1729s0002, Kalax.0191s0040, Kalax.0024s0031, Kalax.0062s0083, Kalax.0373s0028, Kalax.0090s0024, Kalax.0070s0051, Kalax.0043s0024, Kalax.0229s0041, Kalax.0020s0120, Kalax.0336s0006, Kalax.0123s0009, Kalax.0984s0008, Kalax.0063s0036, Kalax.1461s0005, Kalax.0220s0052, Kalax.0004s0200,
Kalax.0468s0013, Kalax.0752s0008, Kalax.0057s0037, Kalax.0391s0015, Kalax.0177s0084, Kalax.0013s0092, Kalax.0308s0035, Kalax.0022s0177, Kalax.0027s0096, Kalax.0354s0042, Kalax.0008s0160, Kalax.0768s0004, Kalax.0781s0008, Kalax.0114s0112, Kalax.0328s0029, Kalax.0004s0163, Kalax.0214s0008, Kalax.0196s0004, Kalax.0128s0023, Kalax.0011s0138, Kalax.0115s0032, Kalax.0020s0151, Kalax.0098s0049, Kalax.0086s0055, Kalax.0006s0189,
Kalax.0226s0013, Kalax.0006s0138, Kalax.0487s0034, Kalax.0135s0069, Kalax.0069s0025, Kalax.0983s0005, Kalax.1380s0005, Kalax.0149s0018, Kalax.0316s0035, Kalax.1282s0001, Kalax.0631s0017, Kalax.0031s0010, Kalax.0086s0009, Kalax.0457s0031, Kalax.0652s0003, Kalax.0290s0047, Kalax.0764s0002, Kalax.1002s0007, Kalax.0036s0113, Kalax.0138s0023, Kalax.0317s0031, Kalax.0113s0002, Kalax.0471s0034, Kalax.0047s0054, Kalax.0704s0011,
Kalax.1479s0002, Kalax.0095s0003, Kalax.0468s0030, Kalax.0782s0015, Kalax.0044s0084, Kalax.0638s0025, Kalax.0002s0070, Kalax.1186s0009, Kalax.0070s0078, Kalax.0110s0057, Kalax.0090s0013, Kalax.0099s0077, Kalax.0205s0072, Kalax.0038s0108, Kalax.0960s0003, Kalax.0464s0027, Kalax.0066s0012, Kalax.0657s0007, Kalax.0262s0046, Kalax.1103s0002, Kalax.0015s0076, Kalax.1147s0013, Kalax.0445s0036, Kalax.0857s0004, Kalax.0064s0031,
Kalax.1229s0004, Kalax.0016s0021, Kalax.0361s0039, Kalax.0011s0067, Kalax.0833s0007, Kalax.0054s0130, Kalax.0025s0129, Kalax.0016s0221, Kalax.0307s0039, Kalax.0873s0023, Kalax.0353s0018, Kalax.0314s0016, Kalax.0640s0020, Kalax.0004s0108, Kalax.0453s0010, Kalax.0017s0115, Kalax.0815s0009, Kalax.0044s0151, Kalax.0147s0009, Kalax.0182s0074, Kalax.1322s0003, Kalax.0073s0087, Kalax.0601s0014, Kalax.0509s0002, Kalax.0010s0092

Regulon: Kalax.0074s0010 targets
